Carnitine biosynthesis in Alternaria arborescens

Class: Amine and polyamine biosynthesis. Proteins placed by automatic annotation (unreviewed entries).

Member: trimethyllysine dioxygenase (EC 1.14.11.8). Genes: AA0113_g4449 (A0A4Q4SB98)
  N(6),N(6),N(6)-trimethyl-L-lysine + 2-oxoglutarate + O2 = (3S)-3-hydroxy-N(6),N(6),N(6)-trimethyl-L-lysine + succinate + CO2 [RHEA:14181]
